# Valine, leucine and isoleucine biosynthesis - Burkholderia latens
KEGG pathway blat00290
Organism: Burkholderia latens (Prokaryotes > Bacteria > Betaproteobacteria > Burkholderia)
Genes are placed on KEGG's reference pathway by orthology. The organism may not use every step.
Class: Metabolism > Amino acid metabolism

Valine/isoleucine biosynthesis, pyruvate => valine / 2-oxobutanoate => isoleucine (module M00019, complete in this genome)
1) Pyruvate => (S)-2-Acetolactate. (S)-2-Acetolactate + CO2 <=> 2 Pyruvate (R00226, EC 2.2.1.6). Catalysed by acetolactate synthase I/II/III large subunit: WK25_02010, WK25_11050, WK25_21525, WK25_25805; acetolactate synthase I/III small subunit: WK25_11045.
2) (S)-2-Acetolactate <=> 3-Hydroxy-3-methyl-2-oxobutanoic acid (R05071, EC 1.1.1.86). Catalysed by ketol-acid reductoisomerase: WK25_11040.
3) 3-Hydroxy-3-methyl-2-oxobutanoic acid <=> (R)-2,3-Dihydroxy-3-methylbutanoate. (R)-2,3-Dihydroxy-3-methylbutanoate + NADP+ <=> 3-Hydroxy-3-methyl-2-oxobutanoic acid + NADPH + H+ (R04440, EC 1.1.1.86). Catalysed by ketol-acid reductoisomerase: WK25_11040.
* Alternative to steps 2-3: (S)-2-Acetolactate => (R)-2,3-Dihydroxy-3-methylbutanoate. (R)-2,3-Dihydroxy-3-methylbutanoate + NADP+ <=> (S)-2-Acetolactate + NADPH + H+ (R04439, EC 1.1.1.86). Catalysed by ketol-acid reductoisomerase: WK25_11040.
4) (R)-2,3-Dihydroxy-3-methylbutanoate => 3-Methyl-2-oxobutanoic acid. (R)-2,3-Dihydroxy-3-methylbutanoate <=> 3-Methyl-2-oxobutanoic acid + H2O (R04441, EC 4.2.1.9). Catalysed by dihydroxy-acid dehydratase: WK25_11950, WK25_23210.
5) 3-Methyl-2-oxobutanoic acid => L-Valine. L-Valine + 2-Oxoglutarate <=> 3-Methyl-2-oxobutanoic acid + L-Glutamate (R01214, EC 2.6.1.42). Catalysed by branched-chain amino acid aminotransferase: WK25_12760.
6) New starting compound: 2-Oxobutanoate => (S)-2-Aceto-2-hydroxybutanoate. Pyruvate + 2-Oxobutanoate <=> (S)-2-Aceto-2-hydroxybutanoate + CO2 (R08648, EC 2.2.1.6). Catalysed by acetolactate synthase I/II/III large subunit: WK25_02010, WK25_11050, WK25_21525, WK25_25805; acetolactate synthase I/III small subunit: WK25_11045.
7) (S)-2-Aceto-2-hydroxybutanoate <=> (R)-3-Hydroxy-3-methyl-2-oxopentanoate (R05069, EC 1.1.1.86). Catalysed by ketol-acid reductoisomerase: WK25_11040.
8) (R)-3-Hydroxy-3-methyl-2-oxopentanoate <=> (R)-2,3-Dihydroxy-3-methylpentanoate. (R)-2,3-Dihydroxy-3-methylpentanoate + NADP+ <=> (R)-3-Hydroxy-3-methyl-2-oxopentanoate + NADPH + H+ (R05068, EC 1.1.1.86). Catalysed by ketol-acid reductoisomerase: WK25_11040.
9) (R)-2,3-Dihydroxy-3-methylpentanoate => (S)-3-Methyl-2-oxopentanoic acid. (R)-2,3-Dihydroxy-3-methylpentanoate <=> (S)-3-Methyl-2-oxopentanoic acid + H2O (R05070, EC 4.2.1.9). Catalysed by dihydroxy-acid dehydratase: WK25_11950, WK25_23210.
10) (S)-3-Methyl-2-oxopentanoic acid => L-Isoleucine. L-Isoleucine + 2-Oxoglutarate <=> (S)-3-Methyl-2-oxopentanoic acid + L-Glutamate (R02199, EC 2.6.1.42). Catalysed by branched-chain amino acid aminotransferase: WK25_12760.

Leucine biosynthesis, 2-oxoisovalerate => 2-oxoisocaproate (module M00432, complete in this genome)
1) 3-Methyl-2-oxobutanoic acid + Acetyl-CoA => alpha-Isopropylmalate. alpha-Isopropylmalate + CoA <=> Acetyl-CoA + 3-Methyl-2-oxobutanoic acid + H2O (R01213, EC 2.3.3.13). Catalysed by 2-isopropylmalate synthase: WK25_11020, WK25_13565.
2) alpha-Isopropylmalate <=> (2R,3S)-3-Isopropylmalate. alpha-Isopropylmalate <=> 2-Isopropylmaleate + H2O (R03968, EC 4.2.1.33). Catalysed by 3-isopropylmalate/(R)-2-methylmalate dehydratase large subunit: WK25_22325; 3-isopropylmalate/(R)-2-methylmalate dehydratase small subunit: WK25_22335. Then: (2R,3S)-3-Isopropylmalate <=> 2-Isopropylmaleate + H2O (R04001, EC 4.2.1.33). Catalysed by 3-isopropylmalate/(R)-2-methylmalate dehydratase large subunit: WK25_22325; 3-isopropylmalate/(R)-2-methylmalate dehydratase small subunit: WK25_22335.
3) (2R,3S)-3-Isopropylmalate => 4-Methyl-2-oxopentanoate. (2R,3S)-3-Isopropylmalate + NAD+ <=> (2S)-2-Isopropyl-3-oxosuccinate + NADH + H+ (R04426, EC 1.1.1.85). Catalysed by 3-isopropylmalate dehydrogenase: WK25_22340. Then: 4-Methyl-2-oxopentanoate + CO2 <=> (2S)-2-Isopropyl-3-oxosuccinate (R01652). Non-enzymatic.

Isoleucine biosynthesis, pyruvate => 2-oxobutanoate (module M00535, partly present)
1) Pyruvate => (R)-2-Methylmalate. Reaction R07399. No gene is listed for this step.
2) (R)-2-Methylmalate => 2-Methylmaleate. (R)-2-Methylmalate <=> 2-Methylmaleate + H2O (R03896, EC 4.2.1.35). Catalysed by 3-isopropylmalate/(R)-2-methylmalate dehydratase large subunit: WK25_22325; 3-isopropylmalate/(R)-2-methylmalate dehydratase small subunit: WK25_22335.
3) 2-Methylmaleate => D-erythro-3-Methylmalate. 2-Methylmaleate + H2O <=> D-erythro-3-Methylmalate (R03898, EC 4.2.1.35). Catalysed by 3-isopropylmalate/(R)-2-methylmalate dehydratase large subunit: WK25_22325; 3-isopropylmalate/(R)-2-methylmalate dehydratase small subunit: WK25_22335.
4) D-erythro-3-Methylmalate => 2-Oxobutanoate. 2-Oxobutanoate + CO2 + NADH + H+ <=> D-erythro-3-Methylmalate + NAD+ (R00994, EC 1.1.1.85). Catalysed by 3-isopropylmalate dehydrogenase: WK25_22340.

Further reactions
* L-Threonine => 2-Oxobutanoate. L-Threonine <=> 2-Oxobutanoate + Ammonia (R00996, EC 4.3.1.19). Catalysed by threonine dehydratase: WK25_09455, WK25_13260, eutB (WK25_18040); L-serine/L-threonine ammonia-lyase: WK25_06280.
* 3-Methyl-2-oxobutanoic acid <=> L-Valine. L-Valine + Pyruvate <=> 3-Methyl-2-oxobutanoic acid + L-Alanine (R01215, EC 2.6.1.66). Catalysed by alanine-synthesizing transaminase: WK25_08980.
* L-Leucine <=> 4-Methyl-2-oxopentanoate. L-Leucine + 2-Oxoglutarate <=> 4-Methyl-2-oxopentanoate + L-Glutamate (R01090, EC 2.6.1.42). Catalysed by branched-chain amino acid aminotransferase: WK25_12760.

Modules complete in this genome
* Valine/isoleucine biosynthesis, pyruvate => valine / 2-oxobutanoate => isoleucine (M00019)
* Isoleucine biosynthesis, threonine => 2-oxobutanoate => isoleucine (M00570)
* Leucine biosynthesis, 2-oxoisovalerate => 2-oxoisocaproate (M00432)
